Vitamin E biosynthesis

Organism: Oryza nivara
Source: Plant Reactome R-ONI-1119287; GO: vitamin E biosynthetic process (GO:0010189)

Inferred computationally, by protein orthology, from the curated rice pathway; names of forms and residue numbers follow that pathway's proteins.

Parent pathway: Cofactor biosyntheses

Steps, following the curated links (steps without a link are placed after those that make their inputs):

(1) Conversion of MPBQ to DMPBQ
Inputs: 2-methyl-6-phytyl-1,4-benzoquinone + AdoMet
Outputs: 2,3-dimethyl-6-phytyl-1,4-benzoquinone + AdoHcy
Takes place in: chloroplast stroma
Catalyst: ONIVA07G03790 [chloroplast inner membrane], methyltransferase activity (EC 2.1.1)
Where:
  2-methyl-6-phytyl-1,4-benzoquinone = (R,R)-2-methyl-6-phytylhydroquinone
  AdoMet = S-adenosyl-L-methionine zwitterion
  2,3-dimethyl-6-phytyl-1,4-benzoquinone = (R,R)-2,3-dimethyl-6-phytylhydroquinone
  AdoHcy = S-adenosyl-L-homocysteine zwitterion
Next: step 2

(2) Conversion of DMPBQ to gamma-tocopherol
Inputs: 2,3-dimethyl-6-phytyl-1,4-benzoquinone
Outputs: gamma-tocopherol
Takes place in: chloroplast stroma
Next: step 3

(3) Conversion of gamma-tocopherol to alpha-tocopherol
Inputs: AdoMet + gamma-tocopherol
Outputs: AdoHcy + alpha-tocopherol
Takes place in: chloroplast stroma
Where:
  alpha-tocopherol = (R,R,R)-alpha-tocopherol

(4) Conversion of MPBQ to delta-tocopherol
Inputs: 2-methyl-6-phytyl-1,4-benzoquinone
Outputs: delta-tocopherol
Takes place in: chloroplast stroma
Catalyst: ONIVA05G03720, tocopherol cyclase activity (EC 5.5.1.24)
Next: step 5

(5) Conversion of delta-tocopherol to beta-tocopherol
Inputs: delta-tocopherol + AdoMet
Outputs: beta-tocopherol + AdoHcy
Takes place in: chloroplast stroma
Catalyst: ONIVA02G31940, tocopherol C-methyltransferase activity (EC 2.1.1.95)

(6) Conversion of HPP to HGTA
Inputs: HPP + O2
Outputs: CO2 + HGTA
Takes place in: cytosol
Catalyst: ONIVA02G05420, 4-hydroxyphenylpyruvate dioxygenase activity (EC 1.13.11.27)
Where:
  HPP = 3-(4-hydroxyphenyl)pyruvate
  HGTA = homogentisate
Follows, from another pathway: Tyrosine aminotransferase (in tyrosine degradation I)
Leads on, in another pathway, to: Homogentisate 1,2-dioxygenase (in tyrosine degradation I)

Participating genes (4): ONIVA02G05420, ONIVA02G31940, ONIVA05G03720, ONIVA07G03790